A KEGG organism pathway
Organism: Streptococcus chenjunshii (Prokaryotes > Bacteria > Bacilli > Streptococcus)
Genes are placed on KEGG's reference pathway by orthology. The organism may not use every step.
Only part of this genome's gene assignments is listed here.

[Genes]
  secA (DDV21_002650): preprotein translocase subunit SecA [K03070; EC 7.4.2.8]
  secE (DDV21_000970): preprotein translocase subunit SecE [K03073]
  secG (DDV21_008435): preprotein translocase subunit SecG [K03075]
  secY (DDV21_000560): preprotein translocase subunit SecY [K03076]
  ftsY (DDV21_008225): fused signal recognition particle receptor [K03110]
  yajC (DDV21_010865): preprotein translocase subunit YajC [K03210]

Name of this pathway: Bacterial secretion system - Streptococcus chenjunshii
KEGG pathway schj03070
Class: Environmental Information Processing > Membrane transport
